One subsystem of Gut microbiome atlas model msp_1036, a genome-scale metabolic model of unclassified Dialister (metagenomic species pangenome msp_1036): 10 reactions.
The model file names no subsystems; reactions are grouped by the subsystem or pathway that their identifiers have in BiGG, VMH, KEGG or MetaCyc, so a group may be only a fragment of its pathway.

1. GTP 7,8-8,9-dihydrolase (pyrophosphate-forming), EC 3.5.4.25
   3 H2O + GTP -> PPi + Formate + H+ + 2,5-Diamino-6-(5'-phosphoribosylamino)-4-pyrimidineone  (cytosol)

2. 2,5-Diamino-6-hydroxy-4-(5-phosphoribosylamino)-pyrimidine, EC 3.5.4.26
   H2O + H+ + 2,5-Diamino-6-(5'-phosphoribosylamino)-4-pyrimidineone -> NH3 + 5-Amino-6--5-phosphoribosylaminouracil  (cytosol)

3. 5-amino-6-(5-phosphoribitylamino)uracil:NADP+ 1'-oxidoreductase, EC 1.1.1.193
   NADPH + H+ + 5-Amino-6--5-phosphoribosylaminouracil -> NADP + 5-Amino-6--5-phosphoribitylaminouracil  (cytosol)

4. pyrimidine phosphatase, EC 3.1.3.-
   H2O + 5-Amino-6--5-phosphoribitylaminouracil -> Phosphate + H+ + 4--1-D-Ribitylamino-5-aminouracil  (cytosol)

5. 6,7-Dimethyl-8-(1-D-ribityl)lumazine:6,7-dimethyl-8-(1-D-ribityl), EC 2.5.1.9
   4--1-D-Ribitylamino-5-aminouracil + 3-4-dihydroxy-2-butanone4-phosphate <-> 2 H2O + Phosphate + H+ + 6-7-Dimethyl-8--1-D-ribityllumazine  (cytosol)

6. 6,7-Dimethyl-8-(1-D-ribityl)lumazine:6,7-dimethyl-8-(1-D-ribityl), EC 2.5.1.9
   2 6-7-Dimethyl-8--1-D-ribityllumazine -> Riboflavin + 4--1-D-Ribitylamino-5-aminouracil  (cytosol)

7. ATP:riboflavin 5'-phosphotransferase, EC 2.7.1.26
   ATP + Riboflavin -> ADP + FMN  (cytosol)

8. ATP:FMN adenylyltransferase, EC 2.7.7.2
   ATP + FMN -> PPi + FAD  (cytosol)

9. Riboflavin-5-phosphate phosphohydrolase (acid optimum), EC 3.1.3.2
   H2O + FMN -> Phosphate + H+ + Riboflavin  (cytosol)

10. 3,4-Dihydroxy-2-butanone 4-phosphate synthase, EC 4.1.99.12
   D-Ribulose5-phosphate -> Formate + H+ + 3-4-dihydroxy-2-butanone4-phosphate  (cytosol)

Subsystem: Riboflavin metabolism